# Benzoate degradation - Stenotrophomonas cyclobalanopsidis
KEGG pathway scyc00362
Organism: Stenotrophomonas cyclobalanopsidis (Prokaryotes > Bacteria > other Gammaproteobacteria > Stenotrophomonas)
Genes are placed on KEGG's reference pathway by orthology. The organism may not use every step.
Only part of this genome's gene assignments is listed here.
Class: Metabolism > Xenobiotics biodegradation and metabolism

Reactions
* 2-Oxo-2,3-dihydrofuran-5-acetate => 3-Oxoadipate. 2-Oxo-2,3-dihydrofuran-5-acetate + H2O <=> 3-Oxoadipate (R02991, EC 3.1.1.24). Catalysed by 3-oxoadipate enol-lactonase: pcaD (AB1723_04235).
* 3-Oxoadipyl-CoA => Succinyl-CoA + Acetyl-CoA. Succinyl-CoA + Acetyl-CoA <=> CoA + 3-Oxoadipyl-CoA (R00829, EC 2.3.1.174). Catalysed by 3-oxoadipyl-CoA thiolase: pcaF (AB1723_04215).
* 3,4-Dihydroxybenzoate => 3-Carboxy-cis,cis-muconate. 3,4-Dihydroxybenzoate + Oxygen <=> 3-Carboxy-cis,cis-muconate (R01631, EC 1.13.11.3). Catalysed by protocatechuate 3,4-dioxygenase, alpha subunit: pcaG (AB1723_04225); protocatechuate 3,4-dioxygenase, beta subunit: pcaH (AB1723_04220).
* 2-Carboxy-2,5-dihydro-5-oxofuran-2-acetate <=> 2-Oxo-2,3-dihydrofuran-5-acetate. 2-Carboxy-2,5-dihydro-5-oxofuran-2-acetate <=> 2-Oxo-2,3-dihydrofuran-5-acetate + CO2 (R03470, EC 4.1.1.44). Catalysed by 4-carboxymuconolactone decarboxylase: pcaC (AB1723_04240).
* Acetoacetyl-CoA => Acetyl-CoA. 2 Acetyl-CoA <=> CoA + Acetoacetyl-CoA (R00238, EC 2.3.1.9). Catalysed by acetyl-CoA C-acetyltransferase: AB1723_16085.
